A KEGG organism pathway
Organism: Neophocaena asiaeorientalis asiaeorientalis (Yangtze finless porpoise) (Eukaryotes > Animals > Mammals > Artiodactyla)
Derived from the reference map by orthology, which does not show that the pathway is active here.

[Interactions and regulation (reference wiring, genes placed by orthology)]
- GDP binds HRAS group (HRAS, KRAS, NRAS, MRAS, RRAS, RRAS2, 112404921 [RRAS2]).
- NF1 activates HRAS group.
- HRAS group activates RASSF1, RASSF5, TIAM1, PIK3CD group (PIK3CD, PIK3CB, PIK3CA, PIK3R3, PIK3R1, PIK3R2), AFDN, RAF1, RALGDS, RGL1, RGL2, PLCE1, RIN1 and RALBP1.
- HRAS group inhibits BRAP and RAPGEF5.
- RASSF5 activates STK4.
- RASSF1 activates STK4 and TIAM1.
- RASSF1 binds RASSF5.
- STK4 binds STK4.
- TIAM1 activates RAC1/RAC2/RAC3.
- RAC1/RAC2/RAC3 activates PAK1 group (PAK1, PAK2, PAK3, PAK4, PAK5, PAK6) and RHOA.
- PIK3CD group activates RAC1/RAC2/RAC3.
- PIK3CD group activates Phosphatidylinositol-3,4,5-trisphosphate.
- Phosphatidylinositol-3,4,5-trisphosphate activates TIAM1 and AKT3/AKT1/AKT2.
- AKT3/AKT1/AKT2 activates IKBKG/CHUK/IKBKB.
- AKT3/AKT1/AKT2 inhibits BAD and RALGAPA2/RALGAPA1/RALGAPB by phosphorylation.
- AKT3/AKT1/AKT2 inhibits FOXO4.
- BAD inhibits BCL2L1.
- IKBKG/CHUK/IKBKB activates NFKB1/RELA.
- RALGAPA2/RALGAPA1/RALGAPB inhibits RALA/RALB.
- RALA/RALB activates MAPK8/MAPK10/MAPK9, EXOC2, PLD1/PLD2 and RALBP1.
- EXOC2 activates TBK1.
- TBK1 activates REL.
- RALBP1 activates CDC42 and RAC1/RAC2/RAC3.
- CDC42 activates MAPK8/MAPK10/MAPK9.
- FOXO4 activates FASLG.
- RGL2 activates RALA/RALB.
- RGL1 activates RALA/RALB.
- RALGDS activates RALA/RALB.
- RAF1 activates MAP2K1/MAP2K2 by phosphorylation.
- MAP2K1/MAP2K2 activates MAPK3/MAPK1 by phosphorylation.
- MAPK3/MAPK1 activates PLA1A group (PLA1A, PLA2G1B, PLA2G12A, PLA2G2E, PLA2G2D, PLA2G5, PLA2G2C, PLA2G2F, PLA2G12B, PLA2G3, PLA2G4E, PLA2G4F, PLA2G4D, PLA2G4A, PLA2G6, 112391147 [PLA2G4], 112401979 [PLA2G16]), ELK1 and ETS1/ETS2.
- RAPGEF5 activates RAP1A/RAP1B/112407608 [RAP1B].
- BRAP inhibits KSR1/KSR2.
- PLCE1 activates Diacylglycerol and D-myo-Inositol 1,4,5-trisphosphate.
- Diacylglycerol activates PRKCA/PRKCB/PRKCG.
- RALBP1 activates ARF6.
- ARF6 activates RAC1.
- RIN1 activates ABL1/ABL2 and RAB5A group (RAB5A, RAB5B, RAB5C, 112393778 [RAB5B]).
- RASA1 group (RASA1, RASA2, RASA3, SYNGAP1, RASAL1, RASAL2, RASAL3, 112399997 [RASA4]) activates HRAS group.
- EGF group (EGF, TGFA, FGF1, FGF2, FGF6, FGF8, FGF22, FGF10, FGF17, FGF7, FGF4, FGF18, FGF5, FGF9, FGF20, FGF19, FGF21, FGF23, NGF, BDNF, NTF3, NTF4, INS, IGF1, IGF2, PDGFA, PDGFB, PDGFC, PDGFD, CSF1, KITLG, FLT3LG, VEGFA, VEGFB, PGF, VEGFD, VEGFC, HGF, ANGPT1, ANGPT2, ANGPT4, EFNA5, EFNA4, EFNA3, EFNA1) activates EGFR group (EGFR, FGFR1, FGFR2, FGFR3, FGFR4, NGFR, NTRK1, NTRK2, INSR, IGF1R, PDGFRA, PDGFRB, CSF1R, KIT, FLT3, FLT1, FLT4, KDR, MET, TEK, EPHA2).
- EGFR group activates SHC1 group (SHC1, SHC2, SHC3, SHC4).
- SHC1 group binds GRB2.
- GRB2 binds GAB1/GAB2 and PTPN11/112409948 [PTPN11].
- GRB2 activates SOS2/SOS1.
- SOS2/SOS1 activates HRAS group.
- HTR7 activates GNB1 group (GNB1, GNB2, GNB3, GNB4, GNB5, GNG2, GNG3, GNG4, GNG5, GNG7, GNG8, GNG10, GNG11, GNG12, GNG13, GNGT1, GNGT2).
- HTR7 indirectly activates 3',5'-Cyclic AMP and Calcium cation.
- 3',5'-Cyclic AMP activates PRKACA/PRKACB.
- PRKACA/PRKACB activates RASGRF1/RASGRF2 by phosphorylation.
- RASGRF1/RASGRF2 activates HRAS group.
- GNB1 group activates RASGRF1/RASGRF2.
- Calcium cation activates CALM1 group (CALM1, CALM2, CALML6, CALML4, CALM3, 112400993 [CALM], 112407558 [CALM], 112407559 [CALM]).
- CALM1 group activates RASGRF1/RASGRF2.
- ZAP70 activates LAT.
- LAT activates PLCG1/PLCG2.
- PLCG1/PLCG2 activates Diacylglycerol.
- Diacylglycerol indirectly activates RASGRP1 group (RASGRP1, RASGRP2, RASGRP3, RASGRP4).
- RASGRP1 group activates HRAS group.
- GTP binds HRAS group.
- SHOC2 binds HRAS group and RAF1.
- SOS2/SOS1 activates HRAS/KRAS/NRAS and MRAS.
- MRAS activates RASSF5, PIK3CD group, AFDN and RAPGEF5.
- HRAS/KRAS/NRAS activates RASSF5, TIAM1, PIK3CD group, AFDN, RAF1, BRAP, RALGDS, PLCE1 and RIN1.
- RASGRP1 group activates HRAS/KRAS/NRAS.
- RASGRF1 activates HRAS/KRAS/NRAS, MRAS and RRAS.
- RRAS activates RASSF5, PIK3CD group, RAF1, RALGDS, PLCE1 and RALBP1.

[Genes]
- PIK3CD (112402798): phosphatidylinositol 4,5-bisphosphate 3-kinase catalytic subunit delta isoform isoform X1 [K00922; EC 2.7.1.153]
- PIK3CB (112403325): phosphatidylinositol 4,5-bisphosphate 3-kinase catalytic subunit beta isoform [K00922; EC 2.7.1.153]
- PIK3CA (112406349): LOW QUALITY PROTEIN: phosphatidylinositol 4,5-bisphosphate 3-kinase catalytic subunit alpha isoform [K00922; EC 2.7.1.153]
- PLA2G1B (112397346): secretory phospholipase A2 [K01047; EC 3.1.1.4]
- PLA2G12A (112397666): secretory phospholipase A2 [K01047; EC 3.1.1.4]
- PLA2G2E (112402737): secretory phospholipase A2 [K01047; EC 3.1.1.4]
- PLA2G2D (112402738): secretory phospholipase A2 [K01047; EC 3.1.1.4]
- PLA2G5 (112402739): secretory phospholipase A2 [K01047; EC 3.1.1.4]
- PLA2G2C (112402804): secretory phospholipase A2 [K01047; EC 3.1.1.4]
- PLA2G2F (112402805): secretory phospholipase A2 [K01047; EC 3.1.1.4]
- PLA2G12B (112404948): secretory phospholipase A2 [K01047; EC 3.1.1.4]
- PLA2G3 (112415183): secretory phospholipase A2 [K01047; EC 3.1.1.4]
- PLD1 (112392372): phospholipase D1 isoform X1 [K01115; EC 3.1.4.4]
- PLD2 (112394504): phospholipase D2 [K01115; EC 3.1.4.4]
- PLCG1 (112398380): 1-phosphatidylinositol 4,5-bisphosphate phosphodiesterase gamma-1 isoform X1 [K01116; EC 3.1.4.11]
- BAD (112402326): bcl2-associated agonist of cell death [K02158]
- CALM1 (112393864): calmodulin-1 [K02183]
- 112400993: calmodulin-like [K02183]
- CALM2 (112405194): calmodulin-2 [K02183]
- 112407558: calmodulin-like [K02183]
- 112407559: calmodulin-like protein 3 [K02183]
- CALML6 (112409928): calmodulin-like protein 6 isoform X1 [K02183]
- CALML4 (112410874): calmodulin-like protein 4 isoform X1 [K02183]
- CALM3 (112415452): calmodulin-3 [K02183]
- NFKB1 (112393728): nuclear factor NF-kappa-B p105 subunit isoform X1 [K02580]
- NGF (112413081): beta-nerve growth factor [K02582]
- NGFR (112399508): tumor necrosis factor receptor superfamily member 16 [K02583]
- PIK3R3 (112400438): phosphatidylinositol 3-kinase regulatory subunit gamma [K02649]
- PIK3R1 (112404930): phosphatidylinositol 3-kinase regulatory subunit alpha isoform X1 [K02649]
- PIK3R2 (112414874): phosphatidylinositol 3-kinase regulatory subunit beta [K02649]
- PRKCA (112410312): protein kinase C alpha type [K02677; EC 2.7.11.13]
- ETS1 (112396864): protein C-ets-1 isoform X1 [K02678]
- HRAS (112402519): GTPase HRas isoform X1 [K02833]
- SOS2 (112391586): son of sevenless homolog 2 isoform X1 [K03099]
- SOS1 (112405189): son of sevenless homolog 1 isoform X1 [K03099]
- NTRK1 (112401754): high affinity nerve growth factor receptor isoform X1 [K03176; EC 2.7.10.1]
- HTR7 (112396034): 5-hydroxytryptamine receptor 7 isoform X1 [K04163]
- PRKACA (112414741): cAMP-dependent protein kinase catalytic subunit alpha [K04345; EC 2.7.11.11]
- PRKACB (112415075): cAMP-dependent protein kinase catalytic subunit beta isoform X1 [K04345; EC 2.7.11.11]
- GNG12 (112392790): guanine nucleotide-binding protein G(I)/G(S)/G(O) subunit gamma-12 [K04347]
- RASGRF1 (112398263): ras-specific guanine nucleotide-releasing factor 1 isoform X1 [K04349]
- RASGRP1 (112391219): RAS guanyl-releasing protein 1 isoform X1 [K04350]
- RASA1 (112392565): Ras GTPase-activating protein 1 [K04352]
- RAP1A (112413011): ras-related protein Rap-1A isoform X1 [K04353]
- BDNF (112412908): brain-derived neurotrophic factor [K04355]
- NTF3 (112391847): neurotrophin-3 [K04356]
- EGF (112397683): pro-epidermal growth factor isoform X1 [K04357]
- FGF6 (112391905): fibroblast growth factor 6 [K04358]
- FGF8 (112393035): fibroblast growth factor 8 isoform X1 [K04358]
- FGF22 (112396316): LOW QUALITY PROTEIN: fibroblast growth factor 22 [K04358]
- FGF10 (112396572): fibroblast growth factor 10 [K04358]
- FGF17 (112401472): fibroblast growth factor 17 [K04358]
- FGF7 (112402142): fibroblast growth factor 7 [K04358]
- FGF4 (112402396): fibroblast growth factor 4 [K04358]
- FGF18 (112405089): fibroblast growth factor 18 [K04358]
- FGF5 (112405643): fibroblast growth factor 5 [K04358]
- FGF9 (112405664): fibroblast growth factor 9 isoform X1 [K04358]
- FGF20 (112409712): fibroblast growth factor 20 [K04358]
- PDGFA (112412068): platelet-derived growth factor subunit A isoform X1 [K04359]
- NTRK2 (112405444): BDNF/NT-3 growth factors receptor isoform X1 [K04360; EC 2.7.10.1]
- EGFR (112412693): epidermal growth factor receptor isoform X1 [K04361; EC 2.7.10.1]
- FGFR1 (112413123): fibroblast growth factor receptor 1 [K04362; EC 2.7.10.1]
- PDGFRA (112400744): platelet-derived growth factor receptor alpha [K04363; EC 2.7.10.1]
- GRB2 (112410317): growth factor receptor-bound protein 2 [K04364]
- RAF1 (112407243): RAF proto-oncogene serine/threonine-protein kinase isoform X1 [K04366; EC 2.7.11.1]
- MAP2K1 (112393112): dual specificity mitogen-activated protein kinase kinase 1 [K04368; EC 2.7.12.2]
- MAP2K2 (112400165): dual specificity mitogen-activated protein kinase kinase 2 [K04369; EC 2.7.12.2]
- MAPK3 (112399342): mitogen-activated protein kinase 3 [K04371; EC 2.7.11.24]
- MAPK1 (112412232): mitogen-activated protein kinase 1 [K04371; EC 2.7.11.24]
- ELK1 (112402600): ETS domain-containing protein Elk-1 isoform X1 [K04375]
- FASLG (112391613): tumor necrosis factor ligand superfamily member 6 [K04389]
- RAC1 (112399896): ras-related C3 botulinum toxin substrate 1 [K04392]
- CDC42 (112414286): cell division control protein 42 homolog [K04393]
- PAK1 (112402658): serine/threonine-protein kinase PAK 1 isoform X1 [K04409; EC 2.7.11.1]
- PAK2 (112404283): serine/threonine-protein kinase PAK 2 [K04410; EC 2.7.11.1]
- STK4 (112400908): serine/threonine-protein kinase 4 isoform X1 [K04411]
- MAPK8 (112395723): mitogen-activated protein kinase 8 isoform X1 [K04440; EC 2.7.11.24]
- MAPK10 (112412478): mitogen-activated protein kinase 10 isoform X1 [K04440; EC 2.7.11.24]
- MAPK9 (112413113): mitogen-activated protein kinase 9 isoform X1 [K04440; EC 2.7.11.24]
- AKT3 (112405757): RAC-gamma serine/threonine-protein kinase isoform X1 [K04456; EC 2.7.11.1]
- AKT1 (112408453): RAC-alpha serine/threonine-protein kinase [K04456; EC 2.7.11.1]
- AKT2 (112415459): RAC-beta serine/threonine-protein kinase [K04456; EC 2.7.11.1]
- CHUK (112392983): inhibitor of nuclear factor kappa-B kinase subunit alpha isoform X1 [K04467; EC 2.7.11.10]
- RHOA (112395211): transforming protein RhoA [K04513]
- INS (112402369): insulin [K04526]
- INSR (112400209): insulin receptor isoform X1 [K04527; EC 2.7.10.1]
- GNB1 (112409899): guanine nucleotide-binding protein G(I)/G(S)/G(T) subunit beta-1 [K04536]
- GNB2 (112399926): guanine nucleotide-binding protein G(I)/G(S)/G(T) subunit beta-2 [K04537]
- GNB4 (112406364): guanine nucleotide-binding protein subunit beta-4 isoform X1 [K04538]
- GNB5 (112405787): guanine nucleotide-binding protein subunit beta-5 isoform X1 [K04539]
- GNG3 (112402139): guanine nucleotide-binding protein G(I)/G(S)/G(O) subunit gamma-3 [K04540]
- GNG4 (112410724): guanine nucleotide-binding protein G(I)/G(S)/G(O) subunit gamma-4 [K04541]
- GNG5 (112415074): guanine nucleotide-binding protein G(I)/G(S)/G(O) subunit gamma-5 isoform X1 [K04542]
- GNG7 (112396396): guanine nucleotide-binding protein G(I)/G(S)/G(O) subunit gamma-7 [K04543]
- GNG8 (112415625): guanine nucleotide-binding protein G(I)/G(S)/G(O) subunit gamma-8 [K04544]
- GNG10 (112391353): guanine nucleotide-binding protein G(I)/G(S)/G(O) subunit gamma-10 [K04545]
- GNG11 (112414544): guanine nucleotide-binding protein G(I)/G(S)/G(O) subunit gamma-11 isoform X1 [K04546]
- GNG13 (112409571): guanine nucleotide-binding protein G(I)/G(S)/G(O) subunit gamma-13 [K04547]
- GNGT1 (112414575): guanine nucleotide-binding protein G(T) subunit gamma-T1 [K04548]
- GNGT2 (112398559): guanine nucleotide-binding protein G(I)/G(S)/G(O) subunit gamma-T2 [K04549]
- BCL2L1 (112398447): bcl-2-like protein 1 isoform X1 [K04570]
- RELA (112402272): transcription factor p65 [K04735]
- IGF1R (112390977): insulin-like growth factor 1 receptor isoform X1 [K05087; EC 2.7.10.1]
- PDGFRB (112391109): platelet-derived growth factor receptor beta isoform X1 [K05089; EC 2.7.10.1]
- CSF1R (112395209): macrophage colony-stimulating factor 1 receptor [K05090; EC 2.7.10.1]
- KIT (112400776): mast/stem cell growth factor receptor Kit isoform X1 [K05091; EC 2.7.10.1]
- FLT3 (112406702): receptor-type tyrosine-protein kinase FLT3 [K05092; EC 2.7.10.1]
- FGFR2 (112406930): fibroblast growth factor receptor 2 isoform X1 [K05093; EC 2.7.10.1]
- FGFR3 (112391392): fibroblast growth factor receptor 3 isoform X1 [K05094; EC 2.7.10.1]
- FGFR4 (112400078): fibroblast growth factor receptor 4 isoform X1 [K05095; EC 2.7.10.1]
- FLT1 (112406568): vascular endothelial growth factor receptor 1 [K05096; EC 2.7.10.1]
- FLT4 (112413371): vascular endothelial growth factor receptor 3 isoform X1 [K05097; EC 2.7.10.1]
- KDR (112400779): vascular endothelial growth factor receptor 2 isoform X1 [K05098; EC 2.7.10.1]
- MET (112408223): hepatocyte growth factor receptor isoform X1 [K05099; EC 2.7.10.1]
- EPHA2 (112402775): ephrin type-A receptor 2 [K05103; EC 2.7.10.1]
- TEK (112406011): angiopoietin-1 receptor isoform X1 [K05121; EC 2.7.10.1]
- GRIN1 (112411379): LOW QUALITY PROTEIN: glutamate receptor ionotropic, NMDA 1 [K05208]
- GRIN2A (112409459): glutamate receptor ionotropic, NMDA 2A isoform X1 [K05209]
- GRIN2B (112391785): glutamate receptor ionotropic, NMDA 2B [K05210]
- TBK1 (112394248): serine/threonine-protein kinase TBK1 [K05410; EC 2.7.11.10]
- VEGFA (112413893): vascular endothelial growth factor A [K05448]
- VEGFD (112399152): vascular endothelial growth factor D [K05449]
- VEGFC (112399668): vascular endothelial growth factor C [K05449]
- PDGFC (112400383): platelet-derived growth factor C isoform X1 [K05450]
- PDGFD (112415757): platelet-derived growth factor D isoform X1 [K05450]
- CSF1 (112397834): macrophage colony-stimulating factor 1 [K05453]
- FLT3LG (112415594): fms-related tyrosine kinase 3 ligand isoform X1 [K05454]
- IGF1 (112391070): insulin-like growth factor I isoform X1 [K05459]
- HGF (112404733): hepatocyte growth factor isoform X1 [K05460]
- KITLG (112410676): kit ligand isoform X1 [K05461]
- EFNA5 (112398685): ephrin-A5 isoform X1 [K05462]
- EFNA4 (112401703): ephrin-A4 [K05462]
- EFNA3 (112401786): ephrin-A3 isoform X1 [K05462]
- EFNA1 (112401823): ephrin-A1 isoform X1 [K05462]
- ANGPT1 (112407155): angiopoietin-1 isoform X1 [K05465]
- ANGPT2 (112415209): angiopoietin-2 isoform X1 [K05466]
- ANGPT4 (112398537): angiopoietin-4 [K05467]
- AFDN (112399640): afadin [K05702]
- TIAM1 (112408564): T-lymphoma invasion and metastasis-inducing protein 1 isoform X1 [K05731]
- PAK3 (112411416): serine/threonine-protein kinase PAK 3 [K05733; EC 2.7.11.1]
- PAK4 (112415644): serine/threonine-protein kinase PAK 4 [K05734; EC 2.7.11.1]
- PAK6 (112391204): serine/threonine-protein kinase PAK 6 [K05735; EC 2.7.11.1]
- PAK5 (112412521): serine/threonine-protein kinase PAK 5 [K05736; EC 2.7.11.1]
- PLCG2 (112393390): 1-phosphatidylinositol 4,5-bisphosphate phosphodiesterase gamma-2 isoform X1 [K05859; EC 3.1.4.11]
- PLCE1 (112396031): phosphatidylinositol phospholipase C, epsilon [K05860; EC 3.1.4.11]
- SHC1 (112401764): SHC-transforming protein 1 isoform X1 [K06279]
- ABL1 (112411335): tyrosine-protein kinase ABL1 isoform X1 [K06619; EC 2.7.10.2]
- IKBKB (112413114): inhibitor of nuclear factor kappa-B kinase subunit beta isoform X1 [K07209; EC 2.7.11.10]
- IKBKG (112400454): NF-kappa-B essential modulator isoform X1 [K07210]
- PTPN11 (112397307): tyrosine-protein phosphatase non-receptor type 11 isoform X1 [K07293; EC 3.1.3.48]
- 112409948: tyrosine-protein phosphatase non-receptor type 11-like isoform X1 [K07293; EC 3.1.3.48]
- ZAP70 (112398972): tyrosine-protein kinase ZAP-70 [K07360; EC 2.7.10.2]
- LAT (112399316): linker for activation of T cells family member 1 [K07362]
- GNB3 (112391810): guanine nucleotide-binding protein G(I)/G(S)/G(T) subunit beta-3 isoform X1 [K07825]
- GNG2 (112392854): guanine nucleotide-binding protein G(I)/G(S)/G(O) subunit gamma-2 isoform X1 [K07826]
- KRAS (112391643): GTPase KRas isoform X1 [K07827]
- NRAS (112413065): GTPase NRas [K07828]
- RRAS (112415390): ras-related protein R-Ras [K07829]
- 112404921: LOW QUALITY PROTEIN: ras-related protein R-Ras2-like [K07830]
- RRAS2 (112407609): ras-related protein R-Ras2 [K07830]
- MRAS (112403338): ras-related protein M-Ras [K07831]
- RALA (112403276): ras-related protein Ral-A [K07834]
- RALB (112409213): ras-related protein Ral-B isoform X1 [K07835]
- RAP1B (112393952): LOW QUALITY PROTEIN: ras-related protein Rap-1b [K07836]
- 112407608: ras-related protein Rap-1b-like [K07836]
- RAC2 (112410787): ras-related C3 botulinum toxin substrate 2 [K07860]
- RAC3 (112410198): ras-related C3 botulinum toxin substrate 3 [K07861]
- RAB5A (112397778): ras-related protein Rab-5A isoform X1 [K07887]
- 112393778: ras-related protein Rab-5B-like [K07888]
- RAB5B (112394154): ras-related protein Rab-5B [K07888]
- RAB5C (112398251): ras-related protein Rab-5C [K07889]
- ARF6 (112390927): ADP-ribosylation factor 6 [K07941]
- RASSF5 (112403464): Ras association domain-containing protein 5 [K08015]
- RAPGEF5 (112395352): Rap guanine nucleotide exchange factor 5 [K08019]
- NF1 (112394099): neurofibromin 1 [K08052]
- RASA2 (112415835): Ras GTPase-activating protein 2 [K08053]
- GAB2 (112402513): GRB2-associated-binding protein 2 isoform X1 [K08091]
- RALGDS (112411278): ral guanine nucleotide dissociation stimulator isoform X1 [K08732]
- RALBP1 (112412290): RalA-binding protein 1 [K08773]
- TGFA (112407200): protransforming growth factor alpha isoform X1 [K08774]
- ABL2 (112408928): Abelson tyrosine-protein kinase 2 isoform X1 [K08887; EC 2.7.10.2]
- REL (112404870): proto-oncogene c-Rel [K09254]
- GAB1 (112393782): GRB2-associated-binding protein 1 isoform X1 [K09593]
- RASSF1 (112400861): Ras association domain-containing protein 1 [K09850]
- BRAP (112408783): BRCA1-associated protein [K10632; EC 2.3.2.27]
- RASGRF2 (112406742): Ras-specific guanine nucleotide-releasing factor 2 [K12326]
- FOXO4 (112408521): forkhead box protein O4 [K12358]
- RASGRP2 (112402393): RAS guanyl-releasing protein 2 isoform X1 [K12361]
- RASGRP3 (112391116): ras guanyl-releasing protein 3 isoform X1 [K12362]
- RASGRP4 (112392206): LOW QUALITY PROTEIN: RAS guanyl-releasing protein 4 [K12363]
- RASA3 (112404616): Ras GTPase-activating protein 3 [K12380]
- NTF4 (112415672): neurotrophin-4 [K12457]
- PLA1A (112412751): phosphatidylserine sn-1 acylhydrolase [K13618; EC 3.1.1.111]
- IGF2 (112402368): insulin-like growth factor II isoform X1 [K13769]
- KSR1 (112393352): kinase suppressor of Ras 1 isoform X1 [K14958]
- 112391147: cytosolic phospholipase A2 beta-like isoform X1 [K16342; EC 3.1.1.4]
- PLA2G4E (112391280): cytosolic phospholipase A2 epsilon [K16342; EC 3.1.1.4]
- PLA2G4F (112391289): cytosolic phospholipase A2 zeta isoform X1 [K16342; EC 3.1.1.4]
- PLA2G4D (112391290): cytosolic phospholipase A2 delta [K16342; EC 3.1.1.4]
- PLA2G4A (112403548): cytosolic phospholipase A2 [K16342; EC 3.1.1.4]
- PLA2G6 (112410784): calcium-independent phospholipase A2 [K16343; EC 3.1.1.4]
- 112401979: HRAS-like suppressor 3 [K16817; EC 3.1.1.32, 3.1.1.4]
- VEGFB (112401987): vascular endothelial growth factor B [K16858]
- PGF (112394889): placenta growth factor isoform X1 [K16859]
- PDGFB (112410849): platelet-derived growth factor subunit B [K17386]
- SHC2 (112396342): SHC-transforming protein 2 [K17447]
- SHC3 (112390850): SHC-transforming protein 3 [K17448]
- SHC4 (112402165): SHC-transforming protein 4 isoform X1 [K17449]
- 112399997: Ras GTPase-activating protein 4 [K17630]
- SYNGAP1 (112413871): Ras/Rap GTPase-activating protein SynGAP [K17631]
- RASAL1 (112397324): RAS protein activator-like 1 [K17632]
- RASAL2 (112408903): RAS protein activator-like 2 [K17633]
- RASAL3 (112414787): RAS protein activator-like 3 [K17634]
- RGL1 (112391193): ral guanine nucleotide dissociation stimulator-like 1 [K17635]
- RGL2 (112413919): ral guanine nucleotide dissociation stimulator-like 2 [K17636]
- EXOC2 (112414096): exocyst complex component 2 [K17637]
- RIN1 (112402527): Ras and Rab interactor 1 [K17638]
- FGF1 (112404439): fibroblast growth factor 1 isoform X1 [K18496]
- FGF2 (112399728): LOW QUALITY PROTEIN: fibroblast growth factor 2 [K18497]
- KSR2 (112408782): kinase suppressor of Ras 2 [K18529; EC 2.7.11.1]
- SHOC2 (112406951): leucine-rich repeat protein SHOC2 [K19613]
- PRKCB (112399411): protein kinase C beta type isoform X1 [K19662; EC 2.7.11.13]
- PRKCG (112397907): protein kinase C gamma type [K19663; EC 2.7.11.13]
- ETS2 (112408571): protein C-ets-2 [K21932]
- FGF23 (112391690): fibroblast growth factor 23 [K22428]
- FGF21 (112415337): fibroblast growth factor 21 [K22429]
- FGF19 (112402399): fibroblast growth factor 19 [K22603]
- RALGAPA2 (112405381): Ral GTPase-activating protein subunit alpha [K25768]
- RALGAPA1 (112411132): Ral GTPase-activating protein subunit alpha [K25768]
- RALGAPB (112398394): Ral GTPase-activating protein subunit beta [K25769]

Name of this pathway: Ras signaling pathway - Neophocaena asiaeorientalis asiaeorientalis (Yangtze finless porpoise)
KEGG pathway nasi04014
Class: Environmental Information Processing > Signal transduction
